Triacylglycerol biosynthesis in Stylophora pistillata

Class: Glycerolipid metabolism. Proteins placed by automatic annotation (unreviewed entries).

Member: diacylglycerol O-acyltransferase (EC 2.3.1.20); long-chain-alcohol O-fatty-acyltransferase (EC 2.3.1.75). Genes: AWC38_SpisGene20396 (A0A2B4RF15), AWC38_SpisGene5847 (A0A2B4SJ94)
  an acyl-CoA + a 1,2-diacyl-sn-glycerol = a triacyl-sn-glycerol + CoA [RHEA:10868]
  a long chain fatty alcohol + a fatty acyl-CoA = a long-chain alcohol wax ester + CoA [RHEA:38443]
